# KCTD10
Organism: Homo sapiens
Evidence: text mining, prediction, high-throughput screens or automatic expansion of pathway diagrams; not curated as such by hand
Identifier: Q9H3F6
Protein name: BTB/POZ domain-containing adapter for CUL3-mediated RhoA degradation protein 3

Text-mined or predicted regulation:
Transcription factors without a cited paper, each regulates transcription of KCTD10: CTCF, EGR1, HNF4A, PRDM14, STAT1, TFAP2C [PAZAR, DoRothEA confidence D]; ETS1 [ARACNe-GTEx, HOCOMOCO, PAZAR, DoRothEA confidence B]; ETV1, ZBTB11, ZZZ3 [ReMap, DoRothEA confidence D]; GABPA [ENCODE-proximal]